Organism: Lacticaseibacillus pantheris DSM 15945 = JCM 12539 = NBRC 106106. Proteins placed by automatic annotation (unreviewed entries).

Sub-pathway: (S)-lactate from pyruvate
Step 1 of 1: L-lactate dehydrogenase (EC 1.1.1.27). Genes: ldh (FC50_GL002172, A0A0R1U8W8)
  (S)-lactate + NAD(+) = pyruvate + NADH + H(+) [RHEA:23444]

Pathway: pyruvate fermentation to lactate (fermentation) in Lacticaseibacillus pantheris DSM 15945 = JCM 12539 = NBRC 106106.
